Organism: Punica granatum
Source: MapMan bin assignment (PLAZA 5.0)

De-novo pathway (3):
PGR142G3307, PGR119G0894, PGR044G1593

Preiss-Handler salvage pathway (3):
PGR031G0986, PGR102G2176, PGR142G2944

Nicotinamide/nicotinate mononucleotide adenylyltransferase (1):
PGR142G3095

Synthase (1):
PGR042G2513

Kinase (4):
PGR031G3165, PGR044G1057, PGR083G1570, PGR119G2403

Homeostasis (1):
PGR004G2213

MapMan bin: Coenzyme metabolism > NAD/NADP biosynthesis
Identifier: 7.9
Parent bin: Coenzyme metabolism
Child terms with annotated genes: Coenzyme metabolism > NAD/NADP biosynthesis > de-novo pathway (3); Coenzyme metabolism > NAD/NADP biosynthesis > Preiss-Handler salvage pathway (3); Coenzyme metabolism > NAD/NADP biosynthesis > nicotinamide/nicotinate mononucleotide adenylyltransferase (1); Coenzyme metabolism > NAD/NADP biosynthesis > NAD synthase (1); Coenzyme metabolism > NAD/NADP biosynthesis > NAD kinase (4); Coenzyme metabolism > NAD/NADP biosynthesis > NAD homeostasis (1)
